geranyl diphosphate biosynthesis

Organism: Sphagnum fallax
Source: SfallaxCyc enzyme list, placed on PMN pathways by enzyme name (computationally predicted pathway/genome database)

Reaction steps:
1. prenyl diphosphate + 3-methylbut-3-en-1-yl diphosphate => geranyl diphosphate + diphosphate (EC 2.5.1.1; GPPSYN-RXN)
   enzyme: geranyl diphosphate synthase, encoded by Sphfalx08G134500

Genes (1): Sphfalx08G134500

Identifier: PWY-5122
Synonyms: GPP biosynthesis
Pathway class: All-trans Polyprenyl Diphosphate Biosynthesis
Linked pathways: 3-methylbut-3-en-1-yl diphosphate -> methylerythritol phosphate pathway I
Evidence in the reference record: experimental

Summary (from the reference record of this pathway):
General Information: geranyl diphosphate (geranyl pyrophosphate, GPP) is the universal precursor of several classes of compounds, including the monoterpenes, a diverse group of compounds crucial for numerous biological roles. In plants monoterpenes are involved in defence against herbivores and pathogens, allelopathic interactions and pollination. Monoterpenes are also amongst the most important constituents of flavorings and fragrances for human consumption and can serve as therapeutic agents in human medicine (for review see [PMID 11069698]). GPP is produced by geranyl pyrophosphate synthases which catalyze the condensation of 3-methylbut-3-en-1-yl diphosphate (isopentenyl pyrophosphate, IPP) with prenyl diphosphate (dimethylallyl pyrophosphate, DMAPP) following a head-to-tail mechanism. In plants GPP is synthesized in plastids; IPP and DMAPP originate from the methylerythritol phosphate pathway I.
